# Integrated stress response (ISR) signaling pathway - Athene cunicularia (burrowing owl)
KEGG pathway acun04156
Organism: Athene cunicularia (burrowing owl) (Eukaryotes > Animals > Birds > Strigiformes)
The steps and any description are KEGG's general ones. This genome's genes are matched to them by orthology.
Only part of this genome's gene assignments is listed here.
Class: Cellular Processes > Cell growth and death

Genes
  EIF2S1 (113480680): eukaryotic translation initiation factor 2 subunit 1 [K03237]
  EIF2S2 (113487531): eukaryotic translation initiation factor 2 subunit 2 [K03238]
  EIF2B1 (113486126): translation initiation factor eIF-2B subunit alpha [K03239]
  EIF2B5 (113483558): translation initiation factor eIF-2B subunit epsilon [K03240]
  EIF2B3 (113482934): translation initiation factor eIF-2B subunit gamma [K03241]
  EIF2S3 (113478800): eukaryotic translation initiation factor 2 subunit 3 [K03242]
  EIF2B4 (113478804): translation initiation factor eIF-2B subunit delta [K03680]
  EIF2B2 (113480339): translation initiation factor eIF-2B subunit beta isoform X1 [K03754]
  HSPA9 (113485052): stress-70 protein, mitochondrial [K04043]
  HSPD1 (113482006): 60 kDa heat shock protein, mitochondrial [K04077; EC 5.6.1.7]
  HSP90AB1 (113477670): heat shock protein HSP 90-beta [K04079]
  HSP90AA1 (113480494): heat shock protein HSP 90-alpha [K04079]
  ATF4 (113491317): cyclic AMP-dependent transcription factor ATF-4 [K04374]
  113488038: tumor necrosis factor receptor superfamily member 10A-like [K04722]
  PPP1CB (113478943): serine/threonine-protein phosphatase PP1-beta catalytic subunit isoform X1 [K06269; EC 3.1.3.16]
  PPP1CC (113486130): serine/threonine-protein phosphatase PP1-gamma catalytic subunit [K06269; EC 3.1.3.16]
  MTOR (113487804): serine/threonine-protein kinase mTOR isoform X1 [K07203; EC 2.7.11.1]
  RPTOR (113486697): regulatory-associated protein of mTOR isoform X1 [K07204]
  CHAC2 (113477744): glutathione-specific gamma-glutamylcyclotransferase [K07232; EC 4.3.2.7]
  CHAC1 (113480515): glutathione-specific gamma-glutamylcyclotransferase [K07232; EC 4.3.2.7]
  MLST8 (113485896): target of rapamycin complex subunit LST8 [K08266]
  DDIT4 (113481824): DNA damage-inducible transcript 4 protein [K08270]
  GABARAPL2 (113484641): gamma-aminobutyric acid receptor-associated protein-like 2 [K08341]
  GABARAPL1 (113491075): gamma-aminobutyric acid receptor-associated protein-like 1 [K08341]
  LONP1 (113489460): lon protease homolog, mitochondrial isoform X1 [K08675; EC 3.4.21.53]
  EIF2AK3 (113479329): eukaryotic translation initiation factor 2-alpha kinase 3 [K08860; EC 2.7.11.1]
  ATF3 (113478720): activating transcription factor 3 [K09032]
  HSPA5 (113486422): endoplasmic reticulum chaperone BiP [K09490; EC 5.6.1.10]
  PMAIP1 (113489803): phorbol-12-myristate-13-acetate-induced protein 1 [K10131]
  TELO2 (113485560): telomere length regulation protein TEL2 homolog [K11137]
  EIF2AK1 (113485864): eukaryotic translation initiation factor 2-alpha kinase 1 [K16194; EC 2.7.11.1]
  EIF2AK2 (113478166): interferon-induced, double-stranded RNA-activated protein kinase isoform X1 [K16195; EC 2.7.11.1]
  EIF2AK4 (113480323): eIF-2-alpha kinase GCN2 isoform X1 [K16196; EC 2.7.11.1]
  GRB10 (113476494): growth factor receptor-bound protein 10 [K20064]
  DEPTOR (113476181): DEP domain-containing mTOR-interacting protein [K20402]
  113487613: DEP domain-containing mTOR-interacting protein-like [K20402]
  TTI1 (113487674): TELO2-interacting protein 1 homolog [K20403]
  CHCHD2 (113487255): coiled-coil-helix-coiled-coil-helix domain-containing protein 2 [K22758]
  OMA1 (113483149): metalloendopeptidase OMA1, mitochondrial [K23010; EC 3.4.24.-]
